XMP biosynthesis via de novo pathway in Hymenobacter fodinae

Class: Purine metabolism. Proteins placed by automatic annotation (unreviewed entries).

Sub-pathway: XMP from IMP
Step 1 of 1: IMP dehydrogenase (EC 1.1.1.205). Genes: guaB (EU556_04630, A0A4Z0PCD5)
  IMP + NAD(+) + H2O = XMP + NADH + H(+) [RHEA:11708]
